AGORA2 Parascardovia denticolens F0305: Alanine and aspartate metabolism
Organism: Parascardovia denticolens F0305
5 reactions and 5 genes.
Reactions are grouped by the subsystem they have in other AGORA2 strains.

- L-alanine <-> D-alanine in the cytoplasm. Alanine Racemase (EC 5.1.1.1), encoded by HMPREF9017_RS05100. Rhea 20252; KEGG R00401; MetaNetX MNXR95693.
- 2 D-alanine + ATP -> ADP + D-Alanyl-D-alanine + H+ + phosphate in the cytoplasm. D-alanine--D-alanine ligase (EC 6.3.2.4), no gene assigned. MetaNetX MNXR614.
- L-aspartate + ATP + L-citrulline -> AMP + N(omega)-(L-Arginino)succinate + H+ + Diphosphate in the cytoplasm. Argininosuccinate Synthase (EC 6.3.4.5), encoded by HMPREF9017_RS07430. Rhea 10935; KEGG R01954; MetaNetX MNXR95949.
- N(omega)-(L-Arginino)succinate <-> L-arginine + Fumarate in the cytoplasm. Argininosuccinate Lyase (EC 4.3.2.1), encoded by HMPREF9017_RS07435. Rhea 24023; KEGG R01086; MetaNetX MNXR95948.
- 2-Oxoglutarate + L-aspartate <-> L-glutamate + Oxaloacetate in the cytoplasm. Aspartate Transaminase (EC 2.6.1.1), encoded by HMPREF9017_RS07220 or HMPREF9017_RS06305. Rhea 21827; KEGG R00355; MetaNetX MNXR96079.

Genes: HMPREF9017_RS05100, HMPREF9017_RS07435, HMPREF9017_RS07430, HMPREF9017_RS07220, HMPREF9017_RS06305